Adenosylcobalamin biosynthesis in Salinihabitans flavidus

Class: Cofactor biosynthesis. Proteins placed by automatic annotation (unreviewed entries).

Sub-pathway: cob(II)yrinate a,c-diamide from precorrin-2 (aerobic route)
Step 9 of 10: hydrogenobyrinic acid a,c-diamide synthase (glutamine-hydrolyzing) (EC 6.3.5.9). Genes: cobB (SAMN04490248_10615, A0A1H8Q580)
  hydrogenobyrinate + 2 L-glutamine + 2 ATP + 2 H2O = hydrogenobyrinate a,c-diamide + 2 L-glutamate + 2 ADP + 2 phosphate + 2 H(+) [RHEA:12544]

Sub-pathway: adenosylcobalamin from cob(II)yrinate a,c-diamide
Step 2 of 7: corrinoid adenosyltransferase (EC 2.5.1.17). Genes: SAMN04490248_10628 (A0A1H8Q6C0), SAMN04490248_11494 (A0A1H8T8D2)
  2 cob(II)alamin + reduced [electron-transfer flavoprotein] + 2 ATP = 2 adenosylcob(III)alamin + 2 triphosphate + oxidized [electron-transfer flavoprotein] + 3 H(+) [RHEA:28671]
  2 cob(II)yrinate a,c diamide + reduced [electron-transfer flavoprotein] + 2 ATP = 2 adenosylcob(III)yrinate a,c-diamide + 2 triphosphate + oxidized [electron-transfer flavoprotein] + 3 H(+) [RHEA:11528]
Step 5 of 7: adenosylcobinamide-phosphate guanylyltransferase (EC 2.7.7.62); adenosylcobinamide kinase (EC 2.7.1.156). Genes: SAMN04490248_10183 (A0A1H8LCE5)
  adenosylcob(III)inamide phosphate + GTP + H(+) = adenosylcob(III)inamide-GDP + diphosphate [RHEA:22712]
  adenosylcob(III)inamide + ATP = adenosylcob(III)inamide phosphate + ADP + H(+) [RHEA:15769]
  adenosylcob(III)inamide + GTP = adenosylcob(III)inamide phosphate + GDP + H(+) [RHEA:15765]
Step 7 of 7: adenosylcobinamide-GDP ribazoletransferase (EC 2.7.8.26). Genes: cobS (SAMN04490248_11477, A0A1H8T8B5)
  alpha-ribazole + adenosylcob(III)inamide-GDP = adenosylcob(III)alamin + GMP + H(+) [RHEA:16049]
  alpha-ribazole 5'-phosphate + adenosylcob(III)inamide-GDP = adenosylcob(III)alamin 5'-phosphate + GMP + H(+) [RHEA:23560]

Not placed at a step:
Other members. Genes: SAMN04490248_10619 (A0A1H8Q5J9), SAMN04490248_10621 (A0A1H8Q5Q6), SAMN04490248_10622 (A0A1H8Q5V4), SAMN04490248_10618 (A0A1H8Q618), SAMN04490248_10616 (A0A1H8Q681), SAMN04490248_10620 (A0A1H8Q6J5), cobQ (SAMN04490248_10629, A0A1H8Q7B1), cobD (SAMN04490248_12323, A0A1H8UY20)
